Protoheme biosynthesis in Christiangramia flava JLT2011

Class: Porphyrin-containing compound metabolism. Proteins placed by automatic annotation (unreviewed entries).

Sub-pathway: protoheme from protoporphyrin-IX
Step 1 of 1: protoporphyrin ferrochelatase (EC 4.98.1.1); coproporphyrin ferrochelatase (EC 4.99.1.9). Genes: hemH (GRFL_1297, A0A1L7I369)
  heme b + 2 H(+) = protoporphyrin IX + Fe(2+) [RHEA:22584]
  Fe-coproporphyrin III + 2 H(+) = coproporphyrin III + Fe(2+) [RHEA:49572]
